One subsystem of EMBL GEMs Bartonella bacilliformis KC583 KC583 ATCC 35685, a genome-scale metabolic model of Bartonella bacilliformis KC583 KC583 ATCC 35685: 8 reactions and 7 genes.
The model file names no subsystems; reactions are grouped by the subsystem or pathway that their identifiers have in BiGG, VMH, KEGG or MetaCyc, so a group may be only a fragment of its pathway.

reaction | equation | compartment | EC | gene rule | PMID
Cysteine synthase  Thiosulfate | O-Acetyl-L-serine + Reduced thioredoxin + Thiosulfate ⇌ Acetate + L-Cysteine + H+ + Sulfite + Oxidized thioredoxin | cytosol | 2.5.1.47, 2.5.1.49, 4.2.99.8 | - | -
Alanyl aminopeptidase (cys-gly) | Cys-Gly + H2O → L-Cysteine + Glycine | cytosol | 3.4.13.18 | pepN or BARBAKC583_RS06160 | -
Sulfate adenyltransferase | ATP + GTP + H2O + Sulfate → Adenosine 5'-phosphosulfate + GDP + Phosphate + Diphosphate | cytosol | 2.7.7.4 | tuf | -
Adenylyl-sulfate kinase | Adenosine 5'-phosphosulfate + ATP → ADP + H+ + 3'-Phosphoadenylyl sulfate | cytosol | 2.7.1.25 | - | -
Phosphoadenylyl-sulfate reductase (thioredoxin) | 3'-Phosphoadenylyl sulfate + Reduced thioredoxin → 2 H+ + Adenosine 3',5'-bisphosphate + Sulfite + Oxidized thioredoxin | cytosol | 1.8.4.8 | trxA | -
3',5'-bisphosphate nucleotidase | H2O + Adenosine 3',5'-bisphosphate → AMP + Phosphate | cytosol | 3.1.3.7 | - | -
Phosphoadenylyl-sulfate reductase (glutaredoxin) | Glutaredoxin (reduced) + 3'-Phosphoadenylyl sulfate → Glutaredoxin (oxidized) + 2 H+ + Adenosine 3',5'-bisphosphate + Sulfite | cytosol | 1.8.4.8 | grxC or grxD | -
O-acetyl-L-serine sulfhydrylase | O-Acetyl-L-serine + Thiosulfate → Acetate + S-Sulfo-L-cysteine | cytosol | 2.5.1.47 | BARBAKC583_RS05600 | -

Genes: pepN, BARBAKC583_RS06160, trxA, grxC, grxD, tuf, BARBAKC583_RS05600

Subsystem: Cysteine Metabolism